AGORA2 Rodentibacter pneumotropicus DSM 21403: Aminosugar metabolism
Organism: Rodentibacter pneumotropicus DSM 21403
14 reactions and 14 genes.

1. UDP-N-Acetylglucosamine Diphosphorylase (UAGDP), EC 2.7.7.23
   N-Acetyl-D-glucosamine 1-phosphate + H+ + UTP → Diphosphate + UDP-N-acetyl-alpha-D-glucosamine(2-)  (cytosol)
   Genes: A3GE_RS0101370 and A3GE_RS0101370

2. UDP-N-acetylglucosamine 2-epimerase (UAG2E), EC 5.1.3.14
   UDP-N-acetyl-alpha-D-glucosamine(2-) ⇌ UDP-N-acetyl-D-mannosamine  (cytosol)
   Genes: A3GE_RS0100720

3. UDP-N-acetyl-D-glucosamine 2-epimerase (Hydrolysis) (UAG2EMA), EC 3.2.1.183, 5.1.3.14, 5.1.3.7
   H2O + UDP-N-acetyl-alpha-D-glucosamine(2-) ⇌ N-acetyl-D-mannosamine + H+ + UDP  (cytosol)
   Genes: A3GE_RS0100720

4. N-acetylneuraminate synthase (ACNAMS), EC 2.5.1.56, 4.1.3.19
   N-acetyl-D-mannosamine + H2O + Phosphoenolpyruvate → N-acetylneuraminate + phosphate  (cytosol)
   Genes: A3GE_RS0100730 or A3GE_RS0100735

5. N-Acetylneuraminate lyase (ACNML), EC 4.1.3.3
   N-acetylneuraminate → N-acetyl-D-mannosamine + Pyruvate  (cytosol)
   Genes: A3GE_RS0110125

6. N-Acetyl-D-Mannosamine Kinase (AMANK), EC 2.7.1.60
   N-acetyl-D-mannosamine + ATP → N-acetyl-D-mannosamine 6-phosphate(2-) + ADP + H+  (cytosol)
   Genes: A3GE_RS0110135

7. N-acetylmannosamine 6-phosphate epimerase (AMANAPEr), EC 5.1.3.9
   N-acetyl-D-mannosamine 6-phosphate(2-) ⇌ N-acetyl-D-glucosamine 6-phosphate(2-)  (cytosol)
   Genes: A3GE_RS0110140

8. N-Acetylglucosamine-6-Phosphate Deacetylase (AGDC), EC 3.5.1.25
   N-acetyl-D-glucosamine 6-phosphate(2-) + H2O → Acetate + D-Glucosamine 6-phosphate  (cytosol)
   Genes: A3GE_RS0110115

9. Glucosamine-6-Phosphate Deaminase (G6PDA), EC 3.5.99.6
   D-Glucosamine 6-phosphate + H2O → D-Fructose 6-phosphate + Ammonium  (cytosol)
   Genes: A3GE_RS0110120

10. Glutamine-Fructose-6-Phosphate Transaminase (GF6PTA), EC 2.6.1.16
   D-Fructose 6-phosphate + L-glutamine → D-Glucosamine 6-phosphate + L-glutamate  (cytosol)
   Genes: A3GE_RS0101300

11. CMP Sialic Acid Synthase (CMPSAS), EC 2.7.7.43
   N-acetylneuraminate + CTP → CMP-N-acetyl-beta-neuraminate(2-) + Diphosphate  (cytosol)
   Genes: A3GE_RS0100725

12. UDP-N-Acetylglucosamine 4-Epimerase (UAG4E), EC 5.1.3.7
   UDP-N-acetyl-alpha-D-glucosamine(2-) ⇌ UDP-N-acetyl-D-galactosamine(2-)  (cytosol)
   Genes: A3GE_RS0100945

13. UDP-N-acetylglucosamine acyltransferase (UAGAAT), EC 2.3.1.129
   (R)-3-Hydroxytetradecanoyl-[acyl-carrier protein] + UDP-N-acetyl-alpha-D-glucosamine(2-) ⇌ acyl carrier protein + UDP-3-O-(3-hydroxytetradecanoyl)-N-acetylglucosamine  (cytosol)
   Genes: A3GE_RS0106770

14. UDP-N-acetylglucosamine 1-carboxyvinyltransferase (EC 2.5.1.7) (UAGCVT_r)
   Phosphoenolpyruvate + UDP-N-acetyl-alpha-D-glucosamine(2-) ⇌ phosphate + UDP-N-acetyl-3-O-(1-carboxyvinyl)-D-glucosamine  (cytosol)
   Genes: A3GE_RS0104315